# Protein biosynthesis > mRNA quality control > Exon Junction complex (EJC)

Organism: Lonicera japonica
Source: MapMan bin assignment (PLAZA 5.0)

Protein biosynthesis > mRNA quality control > Exon Junction complex (EJC) > core components (10):
- Lj9A555T36
- Lj9A506T42
- Lj7A548G44
- Lj5C62G3
- Lju41C23G4
- Lj9C506T18
- Lj2C624T2
- Lj7A514T32
- Lj5C793G3
- Lj2A624G28

Protein biosynthesis > mRNA quality control > Exon Junction complex (EJC) > peripheral components (9):
- Lj2A557T53
- Lj2C557T2
- Lj5A248T74
- Lj5A250G20
- Lj5A252G43
- Lj5A253T37
- Lj8A188G51
- Lj9A312G31
- Lj9C308T7

Identifier: 17.3.1
Parent bin: Protein biosynthesis > mRNA quality control
Child terms with annotated genes: Protein biosynthesis > mRNA quality control > Exon Junction complex (EJC) > core components (10); Protein biosynthesis > mRNA quality control > Exon Junction complex (EJC) > peripheral components (9)
